A KEGG organism pathway
Organism: Chelatococcus daeguensis (Prokaryotes > Bacteria > Alphaproteobacteria > Chelatococcus)
Projected from a reference pathway through KEGG orthologs, so not all of it need apply to this organism.

## Reactions
- epsilon-Caprolactone => 6-Hydroxyhexanoic acid. epsilon-Caprolactone + H2O <=> 6-Hydroxyhexanoic acid (R03751, EC 3.1.1.17). Catalysed by gluconolactonase: BOQ54_10020.
- 5-Carboxy-2-pentenoyl-CoA => (3S)-3-Hydroxyadipyl-CoA. 5-Carboxy-2-pentenoyl-CoA + H2O <=> (3S)-3-Hydroxyadipyl-CoA (R06942, EC 4.2.1.17). Catalysed by enoyl-CoA hydratase: BOQ54_16800; 3-hydroxyacyl-CoA dehydrogenase / enoyl-CoA hydratase / 3-hydroxybutyryl-CoA epimerase: BOQ54_15840.
- (3S)-3-Hydroxyadipyl-CoA => 3-Oxoadipyl-CoA. (3S)-3-Hydroxyadipyl-CoA + NAD+ <=> 3-Oxoadipyl-CoA + NADH + H+ (R06941, EC 1.1.1.35). Catalysed by 3-hydroxyacyl-CoA dehydrogenase / enoyl-CoA hydratase / 3-hydroxybutyryl-CoA epimerase: BOQ54_15840.

This pathway is Caprolactam degradation - Chelatococcus daeguensis.
KEGG pathway cdq00930
Class: Metabolism > Xenobiotics biodegradation and metabolism
